Organism: Durio zibethinus
Source: MapMan bin assignment (PLAZA 5.0)

ATPase component (3):
Duzib150G0715, Duzib168G2031, Duzib170G0655

Regulatory component (2):
Duzib170G0122, Duzib268G0742

MapMan bin: Vesicle trafficking > endocytic trafficking > ESCRT-mediated sorting > VPS4-VTA1 ESCRT-disassembly complex
Identifier: 22.4.1.4
Parent bin: Vesicle trafficking > endocytic trafficking > ESCRT-mediated sorting
Child terms with annotated genes: Vesicle trafficking > endocytic trafficking > ESCRT-mediated sorting > VPS4-VTA1 ESCRT-disassembly complex > ATPase component VPS4/SKD1 (3); Vesicle trafficking > endocytic trafficking > ESCRT-mediated sorting > VPS4-VTA1 ESCRT-disassembly complex > regulatory component VTA1 (2)
